A KEGG organism pathway
Organism: Phyllostomus hastatus (greater spear-nosed bat) (Eukaryotes > Animals > Mammals > Chiroptera)
The steps and any description are KEGG's general ones. This genome's genes are matched to them by orthology.

Reaction sequence 1:
(1) Lactosylceramide => Globotriaosylceramide. UDP-D-galactose + Lactosylceramide <=> UDP + Globotriaosylceramide (R05960, EC 2.4.1.228). Catalysed by lactosylceramide 4-alpha-galactosyltransferase: A4GALT (123816155).
(2) Globotriaosylceramide => Globoside. UDP-N-acetyl-D-galactosamine + Globotriaosylceramide <=> UDP + Globoside (R05962, EC 2.4.1.79). Catalysed by galactosylgalactosylglucosylceramide beta-D-acetylgalactosaminyltransferase: B3GALNT1 (123827240).

Further reactions:
- Lactosylceramide => iGb3-Cer. UDP-D-galactose + Lactosylceramide <=> UDP + iGb3-Cer (R11320, EC 2.4.1.87). Catalysed by alpha-1,3-galactosyltransferase 2: A3GALT2 (123831861).
- iGb3-Cer => iGb4-Cer. UDP-N-acetyl-D-galactosamine + iGb3-Cer <=> UDP + iGb4-Cer (R11321, EC 2.4.1.79). Catalysed by galactosylgalactosylglucosylceramide beta-D-acetylgalactosaminyltransferase: B3GALNT1.
- iGb4-Cer => (Gal)2 (GalNAc)2 (Glc)1 (Cer)1. UDP-N-acetyl-D-galactosamine + iGb4-Cer <=> UDP + G02977 (R11322, EC 2.4.1.88). Catalysed by globoside alpha-N-acetylgalactosaminyltransferase: GBGT1 (123823587).
- Globotriaosylceramide => Lactosylceramide. H2O + Globotriaosylceramide <=> D-Galactose + Lactosylceramide (R05961, EC 3.2.1.22). Catalysed by alpha-galactosidase: GLA (123805123).
- Globoside => Globotriaosylceramide. H2O + Globoside <=> N-Acetyl-D-galactosamine + Globotriaosylceramide (R05963, EC 3.2.1.52). Catalysed by hexosaminidase: HEXB (123824805), HEXA (123825196).
- Globoside => Galactosylgloboside. UDP-D-galactose + Globoside <=> UDP + Galactosylgloboside (R05964, EC 2.4.1.-). Catalysed by beta-1,3-galactosyltransferase 5: B3GALT5 (123828049).
- (Gal)4 (GalNAc)1 (Glc)1 (GlcNAc)1 (Cer)1 => (Gal)4 (GalNAc)1 (Glc)1 (GlcNAc)1 (LFuc)1 (Cer)1. GDP-L-fucose + G00103 <=> GDP + G00104 (R05904, EC 2.4.1.152). Catalysed by 4-galactosyl-N-acetylglucosaminide 3-alpha-L-fucosyltransferase: FUT9 (123821597).
- Galactosylgloboside => Monosialylgalactosylgloboside. CMP-N-acetylneuraminate + Galactosylgloboside <=> CMP + Monosialylgalactosylgloboside (R05967, EC 2.4.3.2). Catalysed by beta-galactoside alpha-2,3-sialyltransferase (sialyltransferase 4A): ST3GAL1 (123833109); beta-galactoside alpha-2,3-sialyltransferase (sialyltransferase 4B): ST3GAL2 (123805826).
- Monosialylgalactosylgloboside => V3(NeuAc)2-Gb5Cer. Monosialylgalactosylgloboside + CMP-N-acetylneuraminate <=> V3(NeuAc)2-Gb5Cer + CMP (R13175, EC 2.4.3.8). Catalysed by alpha-N-acetylneuraminate alpha-2,8-sialyltransferase (sialyltransferase 8A): ST8SIA1 (123812877).
- Galactosylgloboside => Globo-H. GDP-L-fucose + Galactosylgloboside <=> GDP + Globo-H (R05968, EC 2.4.1.69). Catalysed by galactoside 2-L-fucosyltransferase 1/2: FUT1 (123830209), 123830244, FUT2 (123830310).
- Globo-H => Globo-A. Globo-H + UDP-N-acetyl-D-galactosamine <=> Globo-A + UDP (R13171, EC 2.4.1.40). Catalysed by histo-blood group ABO system transferase: ABO (123823700).
- Globo-H => Globo-B. Globo-H + UDP-D-galactose <=> Globo-B + UDP (R13172, EC 2.4.1.37). Catalysed by histo-blood group ABO system transferase: ABO.
- Globoside => Forssman antigen. UDP-N-acetyl-D-galactosamine + Globoside <=> UDP + Forssman antigen (R05965, EC 2.4.1.88). Catalysed by globoside alpha-N-acetylgalactosaminyltransferase: GBGT1.
- Forssman antigen => Globoside. H2O + Forssman antigen <=> N-Acetyl-D-galactosamine + Globoside (R05966, EC 3.2.1.49). Catalysed by alpha-N-acetylgalactosaminidase: NAGA (123816241).
- Globoside => IV4-alpha-Gal-Gb4Cer. UDP-D-galactose + Globoside <=> UDP + IV4-alpha-Gal-Gb4Cer (R11376, EC 2.4.1.228). Catalysed by lactosylceramide 4-alpha-galactosyltransferase: A4GALT.
- IV4-alpha-Gal-Gb4Cer => NORint. UDP-N-acetyl-D-galactosamine + IV4-alpha-Gal-Gb4Cer <=> UDP + NORint (R11379, EC 2.4.1.79). Catalysed by galactosylgalactosylglucosylceramide beta-D-acetylgalactosaminyltransferase: B3GALNT1.
- NORint => NOR2 antigen. UDP-D-galactose + NORint <=> UDP + NOR2 antigen (R11377, EC 2.4.1.228). Catalysed by lactosylceramide 4-alpha-galactosyltransferase: A4GALT.

This pathway is Glycosphingolipid biosynthesis - globo and isoglobo series - Phyllostomus hastatus (greater spear-nosed bat).
KEGG pathway phas00603
Class: Metabolism > Glycan biosynthesis and metabolism

Modules complete in this genome:
- Glycosphingolipid biosynthesis, globo-series, LacCer => Gb4Cer (M00068)
